A KEGG organism pathway
Organism: Thermoanaerobacter mathranii (Prokaryotes > Bacteria > Clostridia > Thermoanaerobacter)
Derived from the reference map by orthology, which does not show that the pathway is active here.

## Reactions
* L-Glutamate => L-Glutamyl-tRNA(Gln). ATP + L-Glutamate + tRNA(Gln) <=> AMP + Diphosphate + L-Glutamyl-tRNA(Gln) (R03651, EC 6.1.1.24). Catalysed by nondiscriminating glutamyl-tRNA synthetase: Tmath_1942.
* L-Glutamate => L-Glutamyl-tRNA(Glu). tRNA(Glu) + L-Glutamate + ATP <=> L-Glutamyl-tRNA(Glu) + Diphosphate + AMP (R05578, EC 6.1.1.17, 6.1.1.24). Catalysed by glutamyl-tRNA synthetase: Tmath_0910; nondiscriminating glutamyl-tRNA synthetase: Tmath_1942.

## Other genes on the map
* Tmath_R0034: tRNA-Ala [K14218]
* Tmath_R0040: tRNA-Ala [K14218]
* Tmath_R0044: tRNA-Ala [K14218]
* Tmath_R0051: tRNA-Ala [K14218]
* Tmath_R0069: tRNA-Ala [K14218]
* Tmath_R0003: tRNA-Arg [K14219]
* Tmath_R0018: tRNA-Arg [K14219]
* Tmath_R0020: tRNA-Arg [K14219]
* Tmath_R0026: tRNA-Arg [K14219]
* Tmath_R0057: tRNA-Arg [K14219]
* Tmath_R0010: tRNA-Asn [K14220]
* Tmath_R0055: tRNA-Asn [K14220]
* Tmath_R0065: tRNA-Asn [K14220]
* Tmath_R0048: tRNA-Asp [K14221]
* Tmath_R0062: tRNA-Asp [K14221]
* Tmath_R0045: tRNA-Cys [K14222]
* Tmath_R0022: tRNA-Gln [K14223]
* Tmath_R0032: tRNA-Gln [K14223]
* Tmath_R0031: tRNA-Glu [K14224]
* Tmath_R0064: tRNA-Glu [K14224]
* Tmath_R0072: tRNA-Glu [K14224]
* Tmath_R0011: tRNA-Gly [K14225]
* Tmath_R0019: tRNA-Gly [K14225]
* Tmath_R0025: tRNA-Gly [K14225]
* Tmath_R0046: tRNA-Gly [K14225]
* Tmath_R0021: tRNA-His [K14226]
* Tmath_R0039: tRNA-Ile [K14227]
* Tmath_R0068: tRNA-Ile [K14227]
* Tmath_R0024: tRNA-Leu [K14228]
* Tmath_R0028: tRNA-Leu [K14228]
* Tmath_R0030: tRNA-Leu [K14228]
* Tmath_R0035: tRNA-Leu [K14228]
* Tmath_R0075: tRNA-Leu [K14228]
* Tmath_R0023: tRNA-Lys [K14229]
* Tmath_R0027: tRNA-Lys [K14229]
* Tmath_R0058: tRNA-Lys [K14229]
* Tmath_R0054: tRNA-Met [K14230]
* Tmath_R0063: tRNA-Met [K14230]
* Tmath_R0073: tRNA-Met [K14230]
* Tmath_R0074: tRNA-Met [K14230]
* Tmath_R0047: tRNA-Phe [K14231]
* Tmath_R0061: tRNA-Phe [K14231]
* Tmath_R0015: tRNA-Pro [K14232]
* Tmath_R0029: tRNA-Pro [K14232]
* Tmath_R0043: tRNA-Pro [K14232]
* Tmath_R0001: tRNA-Ser [K14233]
* Tmath_R0002: tRNA-Ser [K14233]
* Tmath_R0004: tRNA-Ser [K14233]
* Tmath_R0005: tRNA-Ser [K14233]
* Tmath_R0060: tRNA-Thr [K14234]
* Tmath_R0071: tRNA-Thr [K14234]
* Tmath_R0076: tRNA-Thr [K14234]
* Tmath_R0042: tRNA-Trp [K14235]
* Tmath_R0017: tRNA-Tyr [K14236]
* Tmath_R0059: tRNA-Tyr [K14236]
* Tmath_R0016: tRNA-Val [K14237]
* Tmath_R0049: tRNA-Val [K14237]
* Tmath_R0050: tRNA-Val [K14237]
* Tmath_R0052: tRNA-Val [K14237]
* Tmath_0652: glutamyl-tRNA(Gln) amidotransferase,
* Tmath_0653: glutamyl-tRNA(Gln) amidotransferase,
* Tmath_0651: glutamyl-tRNA(Gln) amidotransferase,

Name of this pathway: Aminoacyl-tRNA biosynthesis - Thermoanaerobacter mathranii
KEGG pathway tmt00970
Class: Genetic Information Processing > Translation
